A KEGG organism pathway
Organism: Cynoglossus semilaevis (tongue sole) (Eukaryotes > Animals > Fishes > other Teleostei)
The steps and any description are KEGG's general ones. This genome's genes are matched to them by orthology.

[Interactions and regulation (reference wiring, genes placed by orthology)]
  calm3a group (calm3a, calm1a, calml4, calml6, calm2a, calml4a, 103376867 [CALM], 103380713 [CALM]) binds myo3a/myo3b.
  myo3a/myo3b binds actb1/actb2.
  gng13 group (gng13, gng13b, 103390419 [GNAQ], 103390421 [GNAQ], 103397199 [GNAQ], 103397278 [GNAQ], 103398708 [GNAQ]) activates plcb1 group (plcb1, plcb4b, plcb3, plcb2, 103387749 [PLCB]).
  plcb1 group activates Diacylglycerol and D-myo-Inositol 1,4,5-trisphosphate.
  Diacylglycerol activates prkca.
  prkca activates trpc4a/103378000 [TRPC4] by phosphorylation.
  D-myo-Inositol 1,4,5-trisphosphate activates itpr1b/103386616 [ITPR1].
  Arachidonate activates trpc4a/103378000 [TRPC4].
  Calcium cation activates prkca.
  Calcium cation binds calm3a group.
  Calcium cation acts indirectly on trpc4a/103378000 [TRPC4].

[Genes]
  grk3 (103389928): beta-adrenergic receptor kinase 2 [K00910; EC 2.7.11.15]
  103376867: calmodulin-like [K02183]
  calm3a (103378057): calmodulin [K02183]
  calm1a (103378835): calmodulin [K02183]
  calml4 (103379776): calmodulin-like protein 4 [K02183]
  103380713: calmodulin [K02183]
  calml6 (103385644): calmodulin-like protein 6 [K02183]
  calm2a (103386893): calmodulin [K02183]
  calml4a (103398481): calmodulin-like protein 4 isoform X1 [K02183]
  prkca (103383975): protein kinase C alpha type [K02677; EC 2.7.11.13]
  103381519: calcium/calmodulin-dependent protein kinase type II subunit gamma isoform X1 [K04515; EC 2.7.11.17]
  camk2d2 (103383722): calcium/calmodulin-dependent protein kinase type II delta 2 chain isoform X1 [K04515; EC 2.7.11.17]
  103386999: calcium/calmodulin-dependent protein kinase type II subunit gamma isoform X8 [K04515; EC 2.7.11.17]
  camk2d1 (103388894): calcium/calmodulin-dependent protein kinase type II delta 1 chain isoform X1 [K04515; EC 2.7.11.17]
  camk2b2 (103389653): calcium/calmodulin-dependent protein kinase type II subunit beta isoform X1 [K04515; EC 2.7.11.17]
  camk2a (103395616): calcium/calmodulin-dependent protein kinase type II subunit alpha [K04515; EC 2.7.11.17]
  103397867: LOW QUALITY PROTEIN: calcium/calmodulin-dependent protein kinase type II delta chain [K04515; EC 2.7.11.17]
  gng13 (103383621): guanine nucleotide-binding protein G(I)/G(S)/G(O) subunit gamma-13 [K04547]
  gng13b (103393629): guanine nucleotide-binding protein G(I)/G(S)/G(O) subunit gamma-13 [K04547]
  103390419: guanine nucleotide-binding protein subunit alpha-14-like isoform X1 [K04634]
  103390421: guanine nucleotide-binding protein G(q) subunit alpha-like [K04634]
  103397199: guanine nucleotide-binding protein G(q) subunit alpha-like isoform X1 [K04634]
  103397278: guanine nucleotide-binding protein G(q) subunit alpha-like [K04634]
  103398708: guanine nucleotide-binding protein G(q) subunit alpha [K04634]
  itpr1b (103385989): inositol 1,4,5-trisphosphate receptor type 1 [K04958]
  103386616: LOW QUALITY PROTEIN: inositol 1,4,5-trisphosphate receptor type 1-like [K04958]
  103378000: transient receptor potential cation channel subfamily C member 4 [K04967]
  trpc4a (103395493): transient receptor potential cation channel subfamily C member 4 [K04967]
  actb1 (103383494): actin, cytoplasmic 2 [K05692]
  actb2 (103393304): actin, beta [K05692]
  plcb1 (103381058): 1-phosphatidylinositol 4,5-bisphosphate phosphodiesterase beta-1 isoform X1 [K05858; EC 3.1.4.11]
  plcb4b (103381059): 1-phosphatidylinositol 4,5-bisphosphate phosphodiesterase beta-4 isoform X1 [K05858; EC 3.1.4.11]
  plcb3 (103385127): 1-phosphatidylinositol 4,5-bisphosphate phosphodiesterase beta-3 [K05858; EC 3.1.4.11]
  103387749: LOW QUALITY PROTEIN: 1-phosphatidylinositol 4,5-bisphosphate phosphodiesterase beta-1-like [K05858; EC 3.1.4.11]
  plcb2 (103389807): 1-phosphatidylinositol 4,5-bisphosphate phosphodiesterase beta-2 [K05858; EC 3.1.4.11]
  myo3a (103377305): myosin-IIIa isoform X2 [K08834; EC 2.7.11.1]
  myo3b (103392103): myosin-IIIb isoform X1 [K08834; EC 2.7.11.1]
  dagla (103378752): sn1-specific diacylglycerol lipase [K13806; EC 3.1.1.116]
  daglb (103382306): sn1-specific diacylglycerol lipase [K13806; EC 3.1.1.116]
  ppef1 (103379075): serine/threonine-protein phosphatase with EF-hands [K13807; EC 3.1.3.16]
  ppef2b (103390402): serine/threonine-protein phosphatase with EF-hands [K13807; EC 3.1.3.16]
  ppef2a (103397613): serine/threonine-protein phosphatase with EF-hands [K13807; EC 3.1.3.16]

This pathway is Phototransduction - fly - Cynoglossus semilaevis (tongue sole).
KEGG pathway csem04745
Class: Organismal Systems > Sensory system
